Organism: Prunus mume
Source: PlantRegMap
Method: promoter scan with the factor's binding motif, no further support

Genes with the motif in their promoter (587):
LOC103320741, LOC103335295, LOC103342023, LOC103333807, LOC103329371, LOC103331084, LOC103342672, LOC103336191, LOC103324638, LOC103335097, LOC103336313, LOC103333863, LOC103323432, LOC103323226, LOC103321583, LOC103322240, LOC103342461, LOC103319800, LOC103329729, LOC103344029, LOC103327811, LOC103340927, LOC103331521, LOC103319300, LOC103320262,
LOC103324940, LOC103332397, LOC103339230, LOC103323476, LOC107880786, LOC103333571, LOC103334441, LOC103343576, LOC103318607, LOC103330852, LOC107881119, LOC103333467, LOC107881755, LOC103325761, LOC103336778, LOC103330806, LOC103322770, LOC103322050, LOC103337688, LOC103332480, LOC103328307, LOC103343417, LOC107880127, LOC103324765, LOC103321381,
LOC103327775, LOC103333897, LOC103320451, LOC103333344, LOC103343941, LOC103334417, LOC103322884, LOC103323960, LOC103342316, LOC103336378, LOC103335417, LOC103326433, LOC103324862, LOC103335945, LOC103322078, LOC103343465, LOC103335898, LOC103327558, LOC103339842, LOC103331283, LOC103321188, LOC103319681, LOC103324687, LOC103322699, LOC103335685,
LOC103332237, LOC103342352, LOC107880685, LOC103322759, LOC103322986, LOC103341895, LOC107881216, LOC103326366, LOC103337351, LOC103327069, LOC107881455, LOC103336080, LOC103329605, LOC103321364, LOC103335358, LOC103329235, LOC103321133, LOC107880645, LOC103328972, LOC103327395, LOC103337022, LOC103335031, LOC103326958, LOC103343939, LOC103342120,
LOC103334878, LOC103325258, LOC103324401, TRNAF-GAA, LOC103326995, LOC103341821, LOC103333717, LOC103339603, LOC103328669, LOC103335645, LOC103330259, LOC103318749, LOC103342247, LOC103330221, LOC103328720, LOC103343816, LOC103329865, LOC103329939, LOC103332163, LOC103326341, LOC103321348, LOC103344579, LOC103342260, LOC103331125, LOC103337986,
LOC103325596, LOC103324778, LOC103333428, LOC103326271, LOC103340252, LOC103342969, LOC103329412, LOC107880276, LOC107880513, LOC103320286, LOC103341414, LOC103330733, LOC103342815, LOC103320073, LOC103337720, LOC103322651, LOC103334133, LOC103327715, LOC103333286, LOC103339147, LOC103334820, LOC103325702, LOC103327313, LOC103325719, LOC103327214,
LOC103334071, LOC103340150, LOC103327086, LOC103322695, LOC103336368, LOC103324404, LOC107881613, LOC103335653, LOC103333955, LOC103333942, LOC103325357, LOC103340519, LOC103322558, LOC103332954, LOC103340588, LOC103335192, LOC103329069, LOC103343695, LOC103319741, LOC103334383, LOC103344151, LOC107880826, LOC107881911, LOC103322977, LOC107881002,
LOC103326022, LOC103326959, LOC103334576, LOC103333190, LOC103339286, LOC103333726, LOC103336982, LOC103326317, LOC103333230, LOC103328328, LOC103342512, LOC103332311, LOC103338240, LOC103340008, LOC103336994, LOC103327231, LOC103329039, LOC103325359, LOC103323674, LOC103328009, LOC103344324, LOC103334228, LOC103324825, LOC103329306, LOC103330872,
LOC107880500, LOC103336470, LOC103330076, LOC103336988, LOC103327024, LOC103328635, LOC103337610, LOC103323386, LOC103334204, LOC103323077, LOC103331371, LOC103334244, LOC103329052, LOC103321014, LOC103338958, LOC107880104, LOC103328630, LOC103338628, LOC103340271, LOC103326360, LOC107881149, LOC103327163, LOC103333776, LOC103343584, LOC103326312,
LOC103325422, LOC103337428, LOC103333688, LOC103341529, LOC103323855, LOC103342342, LOC103324036, LOC103336880, LOC103321721, LOC103328550, TRNAG-CCC, LOC103322097, LOC103327443, LOC103335306, LOC103324724, LOC103333935, LOC103326158, LOC103325991, LOC103337823, LOC107880525, LOC103344128, LOC103340017, LOC103325138, LOC103323250, LOC107881744,
LOC103334050, LOC103323396, LOC103333343, LOC103322560, LOC103320895, LOC103343957, LOC103339740, LOC103331117, LOC103327228, LOC103321433, LOC103337243, LOC103336322, LOC103343171, LOC103341303, LOC103323679, LOC107882090, LOC103319631, LOC103337355, LOC103323861, LOC103322114, LOC103334393, LOC103334571, LOC103325315, LOC103319023, LOC103344097,
LOC103321477, LOC103329911, LOC103334630, LOC103337503, LOC103319948, LOC103318852, LOC103327789, LOC103343395, LOC103326759, LOC103340992, LOC103325543, LOC103328415, LOC103335294, LOC103328697, LOC103337820, LOC103340339, LOC103341688, LOC103328229, LOC103335931, LOC103336302, LOC103336114, LOC103340987, LOC103328028, LOC103321426, LOC103332827,
LOC103343723, LOC103327119, LOC103324714, LOC103331813, LOC103325994, LOC103321546, LOC103322930, LOC107880264, LOC103322413, LOC103339516, LOC107881615, LOC103326791, LOC103321041, LOC107880072, LOC103318856, LOC103339835, LOC103323327, LOC103335531, LOC103326500, LOC103318894, LOC103320406, LOC103325385, LOC103323809, LOC103322007, LOC103320414,
LOC103336194, LOC103342220, LOC103327702, LOC103323467, LOC103340549, LOC103325768, LOC107880268, LOC103342040, LOC103342158, LOC103340087, LOC103328024, LOC103322658, LOC103326501, LOC103322582, LOC103327273, LOC103318563, LOC103321591, LOC103330308, LOC107882116, LOC103329679, LOC103335069, LOC103341454, LOC103330848, LOC103342223, LOC103328483,
LOC107882079, LOC103338751, LOC103339658, LOC103341057, LOC103335317, LOC103333396, LOC103327625, LOC103322139, LOC103330617, LOC103329423, LOC103332323, LOC103321410, LOC103336673, LOC103336549, LOC103343436, LOC103340174, LOC103338870, LOC103341635, LOC103332159, LOC103322186, LOC107880139, LOC103318923, LOC103333811, LOC103321305, LOC103326764,
LOC103329840, LOC103330596, LOC103333208, LOC103319887, LOC103330619, LOC103342341, LOC103341735, LOC103338662, LOC103340902, LOC103319840, LOC107881127, LOC103328267, LOC103331616, LOC103338416, LOC103336558, LOC103334690, LOC103324409, LOC103340136, LOC103332410, LOC103326427, LOC103341980, LOC103321967, LOC103323772, LOC103337675, LOC103322873,
LOC103339881, LOC103330843, LOC103328685, LOC103340706, LOC103329351, LOC103342693, LOC103318673, LOC103327849, LOC103338099, LOC103334977, LOC103323341, LOC103344150, LOC103321666, LOC103327177, LOC107881426, LOC103324392, LOC103340513, LOC103340254, LOC103337961, LOC103339285, LOC103327142, LOC103330435, LOC103335799, LOC103332606, LOC103343328,
LOC103332230, LOC103335384, LOC103320333, LOC103325987, LOC103321243, LOC103332359, LOC103342838, LOC103325341, LOC103338816, LOC103324943, LOC103343814, LOC103328370, LOC107881433, LOC103333023, LOC107881321, LOC103326478, LOC103335351, LOC103328688, LOC103327747, LOC103336451, LOC103332409, LOC103320399, LOC103327714, LOC103328751, LOC103319645,
LOC107880496, LOC107880326, LOC103333031, LOC103330691, LOC103340410, LOC103337404, LOC103328899, LOC103333973, LOC107881572, LOC103335174, LOC103333895, LOC103337111, LOC103332306, LOC103335255, LOC103339697, LOC103336234, LOC103324922, LOC103342563, LOC103324803, LOC103343052, LOC103320275, LOC103331210, LOC103325001, LOC103332673, LOC103333070,
LOC103334633, LOC103340086, LOC103327090, LOC103344604, LOC103338380, LOC103324461, LOC103326454, LOC103331617, LOC103324215, LOC103318557, LOC103325319, LOC103330628, LOC103325396, LOC103329793, LOC103343859, LOC103340878, LOC103319754, LOC103324533, LOC103324274, LOC103337722, LOC103327301, LOC103343010, LOC103339168, LOC103335238, LOC103343273,
LOC103337219, LOC103320353, LOC103332758, LOC103335038, LOC107880430, LOC103334106, LOC103334450, LOC103329034, LOC103333765, LOC103333685, LOC103330557, LOC103328928, LOC103342612, LOC103340531, LOC103321181, LOC103323533, LOC103338884, LOC103342968, LOC103339914, LOC103319199, LOC103341611, LOC103319947, LOC103329525, LOC103337876, LOC103326871,
LOC103321223, LOC103322011, LOC103340541, LOC103341391, LOC107881262, LOC103337003, LOC103322663, LOC103321494, LOC103323797, LOC107881010, LOC103323478, LOC103333214, LOC103320331, LOC103335057, LOC103327085, LOC103339923, LOC103336555, LOC103324923, LOC103327349, LOC103325161, LOC107880882, LOC103344147, LOC103337049, LOC103340714, LOC103322754,
LOC103327566, LOC103343643, LOC103327114, LOC103327099, LOC103339037, LOC103324094, LOC103335216, LOC103339869, LOC103324223, LOC103329025, LOC107881335, LOC103331857, LOC103323282, LOC103321835, LOC103341729, LOC103319051, LOC103323079, LOC103340139, LOC103329070, LOC103336531, LOC103330027, LOC103339131, LOC103321272, LOC103341643, LOC103344054,
LOC103326492, LOC103318576, LOC107881392, LOC103325914, LOC103322305, LOC103338284, LOC103321012, LOC103327404, LOC103321369, LOC103334245, LOC103319860, LOC103342421

Regulon: LOC103342762 targets
Product: ethylene-responsive transcription factor ABR1-like
